Organism: Marchantia polymorpha
Source: MapMan bin assignment (MapMan store resource 538)

Alpha-type carbonic anhydrase (24):
mapoly0009s0057 mapoly0041s0087 mapoly0359s0002 mapoly0204s0001 mapoly0008s0109 mapoly0012s0065 mapoly0109s0051 mapoly0060s0019 mapoly0012s0062 mapoly0008s0097 mapoly0012s0068 mapoly0012s0063 mapoly0204s0002 mapoly0079s0066 mapoly0064s0075 mapoly0012s0067 mapoly0932s0001 mapoly0008s0080 mapoly0204s0003 mapoly0035s0110 mapoly0012s0071 mapoly0047s0102 mapoly0063s0074 mapoly0012s0070

Beta-type carbonic anhydrase (3):
mapoly0105s0019, mapoly0079s0038, mapoly0053s0046

MapMan bin: Photosynthesis > carbon dioxide-bicarbonate interconversion
Identifier: 1.5
Parent bin: Photosynthesis
Child terms with annotated genes: Photosynthesis > carbon dioxide-bicarbonate interconversion > alpha-type carbonic anhydrase (24); Photosynthesis > carbon dioxide-bicarbonate interconversion > beta-type carbonic anhydrase (3)
